Pathway: Leukocyte transendothelial migration - Ursus maritimus (polar bear)
KEGG pathway umr04670
Organism: Ursus maritimus (polar bear) (Eukaryotes > Animals > Mammals > Carnivora)
The steps and any description are KEGG's general ones. This genome's genes are matched to them by orthology.
Class: Organismal Systems > Immune system

## Interactions and regulation (reference wiring, genes placed by orthology)
  Key: -> activation, -| inhibition, => induced expression, =| repressed expression, --- binding, -+- dissociation, ..> indirect effect, -/- lost interaction, ... state change.
  RAPGEF4/RAPGEF3 -> the complex of RAP1A/RAP1B/103659828 [RAP1B] + RASSF5
  the complex of RAP1A/RAP1B/103659828 [RAP1B] + RASSF5 -> the complex of ITGB1 + ITGA4; the complex of ITGAL + ITGB2; the complex of ITGAM + ITGB2
  the complex of ITGAL + ITGB2 -> VAV3/VAV2/VAV1
  the complex of ITGAL + ITGB2 ..> PTK2B
  VAV3/VAV2/VAV1 -> RHOA
  RHOA -> ROCK1/ROCK2
  ROCK1/ROCK2 -> MYL2 group (MYL2, MYL5, MYL7, MYL9, MYL10, MYL11, 103662651 [MYL12], 103662658 [MYL12])
  PTK2B ..> VAV3/VAV2/VAV1
  VAV3/VAV2/VAV1 -> RAC2; CDC42; RAC1
  JAM3 --- the complex of ITGB2 + ITGAM
  F11R --- the complex of ITGB2 + ITGAL
  VCAM1 --- the complex of ITGB1 + ITGA4; MSN/EZR
  VCAM1 ..> PIK3CD group (PIK3CD, PIK3CA, PIK3CB, PIK3R1, PIK3R3, PIK3R2)
  MSN/EZR ..> ACTG1/ACTB
  PIK3CD group ..> RAC1
  RAC1 -> the complex of CYBB + 103673846 [CYBA] + NCF2 + NCF1 + NCF4
  MSN/EZR --- ICAM1
  ICAM1 --- the complex of ITGAL + ITGB2
  ICAM1 -> PLCG1/PLCG2
  ICAM1 ..> RHOA
  RHOA ..> PTK2; PXN; BCAR1
  ROCK1/ROCK2 -> MYL2 group (phosphorylation)
  MYL2 group -> ACTG1/ACTB
  ACTG1/ACTB --- CTNNA1/CTNNA3/CTNNA2
  CTNNA1/CTNNA3/CTNNA2 --- CTNNB1
  THY1 --- the complex of ITGAM + ITGB2
  THY1 -| ARHGAP35/ARHGAP5
  ARHGAP35/ARHGAP5 -| RHOA
  CXCL12 --- CXCR4
  CXCR4 --- GNAI1/GNAI2/GNAI3
  CXCR4 ..> PTK2B
  GNAI1/GNAI2/GNAI3 -> PIK3CD group
  PIK3CD group -> ITK/TXK
  ITK/TXK -> VAV3/VAV2/VAV1
  JAM2 --- the complex of ITGB1 + ITGA4
  CD99L2/CD99 --- CD99L2/CD99
  PECAM1 --- CTNNB1
  PECAM1 -+- PECAM1
  PRKCA/PRKCB/PRKCG ..> PTK2; PXN; BCAR1
  RAP1A/RAP1B/103659828 [RAP1B] -| RHOA; SIPA1
  RAP1A/RAP1B/103659828 [RAP1B] --- AFDN
  CLDN10 group (CLDN10, CLDN12, CLDN7, CLDN20, CLDN25, CLDN34, CLDN9, CLDN6, CLDN2, CLDN15, CLDN3, CLDN4, CLDN19, CLDN17, CLDN8, CLDN14, CLDN16, CLDN1, CLDN11, CLDN18, CLDN22, CLDN5, CLDN23, OCLN, 103660614 [ESAM]) --- CLDN10 group
  CDH5 --- CTNND1; CTNNB1
  CDH5 -+- CDH5

## Genes
  PIK3CD (103666874): phosphatidylinositol 4,5-bisphosphate 3-kinase catalytic subunit delta isoform [K00922; EC 2.7.1.153]
  PIK3CA (103676125): phosphatidylinositol 4,5-bisphosphate 3-kinase catalytic subunit alpha isoform [K00922; EC 2.7.1.153]
  PIK3CB (103678592): phosphatidylinositol 4,5-bisphosphate 3-kinase catalytic subunit beta isoform isoform X1 [K00922; EC 2.7.1.153]
  PLCG1 (103669754): 1-phosphatidylinositol 4,5-bisphosphate phosphodiesterase gamma-1 isoform X1 [K01116; EC 3.1.4.11]
  MMP2 (103673901): 72 kDa type IV collagenase [K01398; EC 3.4.24.24]
  MMP9 (103669705): matrix metalloproteinase-9 [K01403; EC 3.4.24.35]
  CTNNB1 (103680384): catenin beta-1 [K02105]
  PIK3R1 (103663617): phosphatidylinositol 3-kinase regulatory subunit alpha isoform X3 [K02649]
  PIK3R3 (103670766): phosphatidylinositol 3-kinase regulatory subunit gamma [K02649]
  PIK3R2 (103675162): phosphatidylinositol 3-kinase regulatory subunit beta [K02649]
  PRKCA (103665907): protein kinase C alpha type isoform X1 [K02677; EC 2.7.11.13]
  CXCR4 (103667676): C-X-C chemokine receptor type 4 [K04189]
  RAPGEF4 (103659569): rap guanine nucleotide exchange factor 4 [K04351]
  RAP1A (103675043): ras-related protein Rap-1A isoform X1 [K04353]
  RAC1 (103670095): ras-related C3 botulinum toxin substrate 1 [K04392]
  CDC42 (103666578): cell division control protein 42 homolog [K04393]
  MAPK14 (103665451): mitogen-activated protein kinase 14 isoform X1 [K04441; EC 2.7.11.24]
  MAPK13 (103665538): mitogen-activated protein kinase 13 [K04441; EC 2.7.11.24]
  MAPK11 (103674004): mitogen-activated protein kinase 11 [K04441; EC 2.7.11.24]
  MAPK12 (103674115): mitogen-activated protein kinase 12 [K04441; EC 2.7.11.24]
  RHOA (103674825): transforming protein RhoA [K04513]
  ROCK1 (103662842): rho-associated protein kinase 1 isoform X3 [K04514; EC 2.7.11.39]
  GNAI1 (103658775): guanine nucleotide-binding protein G(i) subunit alpha-1 [K04630]
  GNAI2 (103674803): guanine nucleotide-binding protein G(i) subunit alpha-2 [K04630]
  GNAI3 (103675000): guanine nucleotide-binding protein G(i) subunit alpha-3 [K04630]
  CTNND1 (103666124): catenin delta-1 isoform X1 [K05690]
  CTNNA1 (103663779): catenin alpha-1 isoform X1 [K05691]
  CTNNA3 (103667757): catenin alpha-3 [K05691]
  CTNNA2 (103671441): catenin alpha-2 isoform X2 [K05691]
  ACTG1 (103665813): actin, cytoplasmic 2 [K05692]
  ACTB (103670086): actin, cytoplasmic 1 [K05692]
  ACTN4 (103661071): alpha-actinin-4 [K05699]
  ACTN1 (103674291): alpha-actinin-1 isoform X1 [K05699]
  VCL (103667838): vinculin isoform X2 [K05700]
  AFDN (103660799): afadin isoform X1 [K05702]
  ITGAL (103657863): integrin alpha-L isoform X1 [K05718]
  ITGB1 (103656511): integrin beta-1 [K05719]
  PTK2 (103670589): focal adhesion kinase 1 isoform X1 [K05725; EC 2.7.10.2]
  BCAR1 (103662115): breast cancer anti-estrogen resistance protein 1 isoform X1 [K05726]
  VAV3 (103675192): guanine nucleotide exchange factor VAV3 isoform X1 [K05730]
  VAV2 (103679942): guanine nucleotide exchange factor VAV2 [K05730]
  VAV1 (103681714): proto-oncogene vav isoform X1 [K05730]
  ARHGAP35 (103657074): rho GTPase-activating protein 35 [K05732]
  PXN (103678355): paxillin isoform X1 [K05760]
  MSN (103681143): moesin [K05763]
  PLCG2 (103662093): 1-phosphatidylinositol 4,5-bisphosphate phosphodiesterase gamma-2 isoform X1 [K05859; EC 3.1.4.11]
  PTK2B (103675966): protein-tyrosine kinase 2-beta isoform X1 [K05871; EC 2.7.10.2]
  CLDN10 (103657652): claudin-10 isoform X1 [K06087]
  CLDN12 (103658703): claudin-12 [K06087]
  CLDN7 (103660466): claudin-7 [K06087]
  CLDN20 (103660868): claudin-20 [K06087]
  CLDN25 (103662524): putative claudin-25 [K06087]
  CLDN34 (103668088): claudin-34 [K06087]
  CLDN9 (103668507): claudin-9 [K06087]
  CLDN6 (103668508): claudin-6 [K06087]
  CLDN2 (103668919): claudin-2 [K06087]
  CLDN15 (103670199): claudin-15 isoform X1 [K06087]
  CLDN3 (103670226): claudin-3 [K06087]
  CLDN4 (103670227): claudin-4 [K06087]
  CLDN19 (103670827): claudin-19 isoform X1 [K06087]
  CLDN17 (103673083): claudin-17 [K06087]
  CLDN8 (103673084): claudin-8 [K06087]
  CLDN14 (103673231): claudin-14 [K06087]
  CLDN16 (103676021): LOW QUALITY PROTEIN: claudin-16 [K06087]
  CLDN1 (103676022): claudin-1 [K06087]
  CLDN11 (103676154): claudin-11 [K06087]
  CLDN18 (103678739): claudin-18 isoform X2 [K06087]
  CLDN22 (103679726): claudin-22 [K06087]
  CLDN5 (121099919): LOW QUALITY PROTEIN: claudin-5 [K06087]
  CLDN23 (121105626): claudin-23 [K06087]
  OCLN (103663872): occludin isoform X1 [K06088]
  F11R (103672029): junctional adhesion molecule A [K06089]
  VASP (103657189): vasodilator-stimulated phosphoprotein [K06274]
  ITGAM (103657890): integrin alpha-M isoform X1 [K06461]
  ITGB2 (103680739): integrin beta-2 [K06464]
  PECAM1 (103665644): platelet endothelial cell adhesion molecule isoform X1 [K06471]
  ITGA4 (103659636): integrin alpha-4 [K06483]
  ICAM1 (103678731): intercellular adhesion molecule 1 [K06490]
  THY1 (103662307): thy-1 membrane glycoprotein [K06514]
  CD99L2 (103662563): CD99 antigen-like protein 2 isoform X1 [K06520]
  CD99 (103666296): CD99 antigen isoform X1 [K06520]
  VCAM1 (103669326): vascular cell adhesion protein 1 isoform X1 [K06527]
  CDH5 (103673688): cadherin-5 [K06533]
  JAM2 (103673068): junctional adhesion molecule B [K06735]
  JAM3 (103660751): junctional adhesion molecule C [K06785]
  103660614: endothelial cell adhesion molecule [K06787]
  PTPN11 (103661289): tyrosine-protein phosphatase non-receptor type 11 isoform X1 [K07293; EC 3.1.3.48]
  103682087: tyrosine-protein phosphatase non-receptor type 11-like [K07293; EC 3.1.3.48]
  ITK (103664542): tyrosine-protein kinase ITK/TSK [K07363; EC 2.7.10.2]
  RAP1B (103656863): ras-related protein Rap-1b [K07836]
  103659828: Ras-related protein Rap-1B [K07836]
  RAC2 (103676407): ras-related C3 botulinum toxin substrate 2 isoform X1 [K07860]
  RHOH (103672687): Ras homolog gene family, member H [K07873]
  EZR (103660847): ezrin isoform X2 [K08007]
  103673846: cytochrome b-245 light chain [K08009]
  NCF2 (103672508): neutrophil cytosol factor 2 [K08010]
  NCF1 (103670166): neutrophil cytosol factor 1 isoform X1 [K08011]
  NCF4 (103676418): neutrophil cytosol factor 4 [K08012]
  SIPA1 (103679583): signal-induced proliferation-associated gene 1 [K08013]
  RAPGEF3 (103675595): rap guanine nucleotide exchange factor 3 [K08014]
  RASSF5 (103671019): LOW QUALITY PROTEIN: ras association domain-containing protein 5 [K08015]
  TXK (103672713): tyrosine-protein kinase TXK isoform X1 [K08016; EC 2.7.10.2]
  CXCL12 (103667923): stromal cell-derived factor 1 [K10031]
  MYL2 (103661279): myosin regulatory light chain 2, ventricular/cardiac muscle isoform [K10351]
  MYL5 (103676847): myosin light chain 5 [K12753]
  MYL7 (103674685): myosin regulatory light chain 2, atrial isoform [K12754]
  MYL9 (103669791): myosin regulatory light polypeptide 9 [K12755]
  MYL10 (103670201): myosin regulatory light chain 10 [K12756]
  103662651: myosin regulatory light chain 12 [K12757]
  103662658: myosin regulatory light chain 12 [K12757]
  MYL11 (103657856): myosin regulatory light chain 2, skeletal muscle isoform [K12758]
  ARHGAP5 (103680903): rho GTPase-activating protein 5 [K13709]
  ROCK2 (103660117): rho-associated protein kinase 2 [K17388; EC 2.7.11.39]
  PRKCB (103668895): LOW QUALITY PROTEIN: protein kinase C beta type [K19662; EC 2.7.11.13]
  PRKCG (103672914): protein kinase C gamma type [K19663; EC 2.7.11.13]
  CYBB (103668228): cytochrome b-245 heavy chain [K21421; EC 1.-.-.-]
